# Galactose metabolism - Ornithinimicrobium faecis
KEGG pathway ofa00052
Organism: Ornithinimicrobium faecis (Prokaryotes > Bacteria > Actinomycetota > Ornithinimicrobium)
Projected from a reference pathway through KEGG orthologs, so not all of it need apply to this organism.
Class: Metabolism > Carbohydrate metabolism

## Galactose degradation, Leloir pathway, galactose => alpha-D-glucose-1P (module M00632, complete in this genome)
Step 1: D-Galactose <=> alpha-D-Galactose (R10619, EC 5.1.3.3). Catalysed by aldose 1-epimerase: NF556_18145.
Step 2: alpha-D-Galactose => alpha-D-Galactose 1-phosphate. ATP + alpha-D-Galactose <=> ADP + alpha-D-Galactose 1-phosphate (R01092, EC 2.7.1.6). Catalysed by galactokinase: galK (NF556_07155).
Step 3: alpha-D-Galactose 1-phosphate + UDP-glucose <=> UDP-alpha-D-galactose + D-Glucose 1-phosphate. UDP-glucose + alpha-D-Galactose 1-phosphate <=> D-Glucose 1-phosphate + UDP-alpha-D-galactose (R00955, EC 2.7.7.12). Catalysed by UDPglucose--hexose-1-phosphate uridylyltransferase: galT (NF556_07160).
Step 4: UDP-alpha-D-galactose <=> UDP-glucose. UDP-glucose <=> UDP-alpha-D-galactose (R00291, EC 5.1.3.2). Catalysed by UDP-glucose 4-epimerase: galE (NF556_01240), NF556_18540.

## Further reactions
- D-Tagatose 6-phosphate <=> D-Tagatose 1,6-bisphosphate. D-Tagatose 6-phosphate + ATP <=> D-Tagatose 1,6-bisphosphate + ADP (R03236, EC 2.7.1.11). Catalysed by ATP-dependent phosphofructokinase / diphosphate-dependent phosphofructokinase: NF556_15015, NF556_20450.
- alpha-D-Glucose <=> alpha-D-Glucose 6-phosphate. ATP + alpha-D-Glucose <=> ADP + alpha-D-Glucose 6-phosphate (R01786, EC 2.7.1.2). Catalysed by glucokinase: NF556_06840, NF556_08500, NF556_08505.
- Sucrose => D-Glucose + D-Fructose. Sucrose + H2O <=> D-Fructose + D-Glucose (R00801, EC 3.2.1.20). Catalysed by alpha-glucosidase: NF556_15420.
- D-Glucose 1-phosphate <=> UDP-glucose. UTP + D-Glucose 1-phosphate <=> Diphosphate + UDP-glucose (R00289, EC 2.7.7.9). Catalysed by UTP--glucose-1-phosphate uridylyltransferase: galU (NF556_18215).
- D-Glucose 1-phosphate <=> alpha-D-Glucose 6-phosphate (R00959, EC 5.4.2.2). Catalysed by phosphoglucomutase: pgm (NF556_17170).

## Modules complete in this genome
- Galactose degradation, Leloir pathway, galactose => alpha-D-glucose-1P (M00632)
- UDP-Gal biosynthesis, Gal => UDP-Gal (M00554)
